Pentose phosphate pathway in Celeribacter ethanolicus

Class: Carbohydrate degradation. Proteins placed by automatic annotation (unreviewed entries).

Sub-pathway: D-ribose 5-phosphate from D-ribulose 5-phosphate (non-oxidative stage)
Step 1 of 1: ribose-5-phosphate isomerase (EC 5.3.1.6). Genes: rpiA (CEW89_07915, A0A291GBD2)
  aldehydo-D-ribose 5-phosphate = D-ribulose 5-phosphate [RHEA:14657]

Sub-pathway: D-glyceraldehyde 3-phosphate and beta-D-fructose 6-phosphate from D-ribose 5-phosphate and D-xylulose 5-phosphate (non-oxidative stage)
Step 2 of 3: transaldolase (EC 2.2.1.2). Genes: fsa (CEW89_17400, A0A291GFM4)
  D-sedoheptulose 7-phosphate + D-glyceraldehyde 3-phosphate = D-erythrose 4-phosphate + beta-D-fructose 6-phosphate [RHEA:17053]

Sub-pathway: D-ribulose 5-phosphate from D-glucose 6-phosphate (oxidative stage)
Step 1 of 3: glucose-6-phosphate dehydrogenase (NADP(+)) (EC 1.1.1.49); glucose-6-phosphate dehydrogenase [NAD(P)(+)] (EC 1.1.1.363). Genes: zwf (CEW89_03350, A0A291G926)
  D-glucose 6-phosphate + NADP(+) = 6-phospho-D-glucono-1,5-lactone + NADPH + H(+) [RHEA:15841]
Step 2 of 3: 6-phosphogluconolactonase (EC 3.1.1.31). Genes: pgl (CEW89_03355, A0A291G9G4)
  6-phospho-D-glucono-1,5-lactone + H2O = 6-phospho-D-gluconate + H(+) [RHEA:12556]
Step 3 of 3: phosphogluconate dehydrogenase (NADP(+)-dependent, decarboxylating) (EC 1.1.1.44). Genes: CEW89_18305 (A0A291GGQ0)
  6-phospho-D-gluconate + NADP(+) = D-ribulose 5-phosphate + CO2 + NADPH [RHEA:10116]
